Pyruvate fermentation in Trabulsiella odontotermitis

Class: Fermentation. Proteins placed by automatic annotation (unreviewed entries).

Sub-pathway: formate from pyruvate
Step 1 of 1: formate C-acetyltransferase (EC 2.3.1.54). Genes: GM31_16330 (A0A0L0GRM7), GM31_18990 (A0A0L0GWG9)
  formate + acetyl-CoA = pyruvate + CoA [RHEA:11844]
